Organism: Homo sapiens

Predicted complexes listed under this subunit:
- [this subunit], HPSE2 [hu.MAP3]

Subunit: PEX6